Novobiocin biosynthesis - Microbacterium maritypicum
KEGG pathway mliq00401
Organism: Microbacterium maritypicum (Prokaryotes > Bacteria > Actinomycetota > Microbacterium)
Genes are placed on KEGG's reference pathway by orthology. The organism may not use every step.
Class: Metabolism > Biosynthesis of other secondary metabolites

Reactions
* L-Tyrosine <=> 3-(4-Hydroxyphenyl)pyruvate. L-Tyrosine + 2-Oxoglutarate <=> 3-(4-Hydroxyphenyl)pyruvate + L-Glutamate (R00734, EC 2.6.1.1, 2.6.1.9). Catalysed by aspartate aminotransferase: NMQ05_14395; histidinol-phosphate aminotransferase: NMQ05_06555, hisC (NMQ05_12730), NMQ05_17425.
* Prephenate => 3-(4-Hydroxyphenyl)pyruvate. Prephenate + NAD+ <=> 3-(4-Hydroxyphenyl)pyruvate + CO2 + NADH + H+ (R01728, EC 1.3.1.12). Catalysed by prephenate dehydrogenase: NMQ05_06840.
